Ectoine biosynthesis in Paenibacillus selenitireducens

Class: Amine and polyamine biosynthesis. Proteins placed by automatic annotation (unreviewed entries).

Sub-pathway: L-ectoine from L-aspartate 4-semialdehyde
Step 1 of 3: diaminobutyrate--2-oxoglutarate transaminase (EC 2.6.1.76). Genes: BVG16_07710 (A0A1T2XL52)
  L-2,4-diaminobutanoate + 2-oxoglutarate = L-aspartate 4-semialdehyde + L-glutamate [RHEA:11160]
